Rraga
Organism: Rattus norvegicus (translated from human by orthology)
Modification: phosphorylation
Evidence: text mining, prediction, high-throughput screens or automatic expansion of pathway diagrams; not curated as such by hand; the effect may be indirect
Protein name: Ras-related GTP-binding protein A

Proteins and sites reported downstream:
- Rps6kb1: Thr389 [REACH; PMID 25936802]; Thr412 [REACH; PMID 25936802]